Thiamine diphosphate biosynthesis in Nocardioides ginsengisegetis

Class: Cofactor biosynthesis. Proteins placed by automatic annotation (unreviewed entries).

Sub-pathway: 4-amino-2-methyl-5-diphosphomethylpyrimidine from 5-amino-1-(5-phospho-D-ribosyl)imidazole
Step 2 of 3: hydroxymethylpyrimidine kinase (EC 2.7.1.49); phosphooxymethylpyrimidine kinase (EC 2.7.4.7). Genes: FB382_000766 (A0A7W3IXJ9), FB382_001532 (A0A7W3IYY0)
  4-amino-5-hydroxymethyl-2-methylpyrimidine + ATP = 4-amino-2-methyl-5-(phosphooxymethyl)pyrimidine + ADP + H(+) [RHEA:23096]
  4-amino-2-methyl-5-(phosphooxymethyl)pyrimidine + ATP = 4-amino-2-methyl-5-(diphosphooxymethyl)pyrimidine + ADP [RHEA:19893]

Sub-pathway: thiamine phosphate from 4-amino-2-methyl-5-diphosphomethylpyrimidine and 4-methyl-5-(2-phosphoethyl)-thiazole
Step 1 of 1: thiamine phosphate synthase (EC 2.5.1.3). Genes: thiE (FB382_001527, A0A7W3IZ16)
  2-[(2R,5Z)-2-carboxy-4-methylthiazol-5(2H)-ylidene]ethyl phosphate + 4-amino-2-methyl-5-(diphosphooxymethyl)pyrimidine + 2 H(+) = thiamine phosphate + CO2 + diphosphate [RHEA:47844]
  4-methyl-5-(2-phosphooxyethyl)-thiazole + 4-amino-2-methyl-5-(diphosphooxymethyl)pyrimidine + H(+) = thiamine phosphate + diphosphate [RHEA:22328]
  2-(2-carboxy-4-methylthiazol-5-yl)ethyl phosphate + 4-amino-2-methyl-5-(diphosphooxymethyl)pyrimidine + 2 H(+) = thiamine phosphate + CO2 + diphosphate [RHEA:47848]
Step 1 of 1: thiamine phosphate synthase (EC 2.5.1.3). Genes: thiE (FB382_000761, A0A7W3P8D4)
  2-(2-carboxy-4-methylthiazol-5-yl)ethyl phosphate + 4-amino-2-methyl-5-(diphosphooxymethyl)pyrimidine + 2 H(+) = thiamine phosphate + CO2 + diphosphate [RHEA:47848]
  4-methyl-5-(2-phosphooxyethyl)-thiazole + 4-amino-2-methyl-5-(diphosphooxymethyl)pyrimidine + H(+) = thiamine phosphate + diphosphate [RHEA:22328]
  2-[(2R,5Z)-2-carboxy-4-methylthiazol-5(2H)-ylidene]ethyl phosphate + 4-amino-2-methyl-5-(diphosphooxymethyl)pyrimidine + 2 H(+) = thiamine phosphate + CO2 + diphosphate [RHEA:47844]

Sub-pathway: thiamine diphosphate from thiamine phosphate
Step 1 of 1: thiamine-phosphate kinase (EC 2.7.4.16). Genes: thiL (FB382_002438, A0A7W3PA69)
  thiamine phosphate + ATP = thiamine diphosphate + ADP [RHEA:15913]

Not placed at a step:
Member: phosphomethylpyrimidine synthase (EC 4.1.99.17). Genes: thiC (FB382_000767, A0A7W3IXH9), thiC (FB382_001533, A0A7W3IYZ8)
  5-amino-1-(5-phospho-beta-D-ribosyl)imidazole + S-adenosyl-L-methionine = 4-amino-2-methyl-5-(phosphooxymethyl)pyrimidine + CO + 5'-deoxyadenosine + formate + L-methionine + 3 H(+) [RHEA:24840]
Member: thiazole synthase (EC 2.8.1.10). Genes: thiG (FB382_000764, A0A7W3IXJ1), thiG (FB382_001530, A0A7W3IZ57)
  [ThiS sulfur-carrier protein]-C-terminal-Gly-aminoethanethioate + 2-iminoacetate + 1-deoxy-D-xylulose 5-phosphate = [ThiS sulfur-carrier protein]-C-terminal Gly-Gly + 2-[(2R,5Z)-2-carboxy-4-methylthiazol-5(2H)-ylidene]ethyl phosphate + 2 H2O + H(+) [RHEA:26297]
